MapMan bin: RNA processing > pre-mRNA splicing > U6-associated LSm accessory ribonucleoprotein complex > component LSm7
Species: Medicago truncatula
Database: MapMan bin assignment (PLAZA 5.0)
Identifier: 16.2.3.7
Parent bin: RNA processing > pre-mRNA splicing > U6-associated LSm accessory ribonucleoprotein complex

Genes assigned to this bin (2):
- Medtr7g065100
- Medtr8g036205
